Organism: Mus musculus
Source: Rat Genome Database disease ontology annotations
Evidence codes: ISO sequence orthology

Genes annotated directly (1):
- Pdgfrb (platelet derived growth factor receptor, beta polypeptide): ISO from ClinVar PMID:25454926

Disease: myeloproliferative disorder with eosinophilia
A myeloproliferative neoplasm characterized by chronic proliferation of myeloid cells and eosinophilia in the peripheral blood and bone marrow that has material basis in a fusion of the ETV6 and PDGFRB genes formed by a translocation from chromosome 12 to chromosome 5q32.
Identifier: DOID:0111344
Synonyms: atypical Philadelphia-negative chronic myeloid leukemia; chronic myeloproliferative disorder with eosinophilia; Clonal Eosinophilia with Chronic Myeloproliferative Disorder; EMP; Eosinophils, Malignant Proliferation of; MPE
Parent terms: is a chronic myelomonocytic leukemia; is a myeloproliferative neoplasm; is a Eosinophilia; is a hypereosinophilic syndrome
